Phosphatidylserine biosynthesis in Papio anubis

Class: Phospholipid metabolism. Proteins placed by automatic annotation (unreviewed entries).

Member: L-serine-phosphatidylethanolamine phosphatidyltransferase (EC 2.7.8.29). Genes: ENSPANG00000016068.3 (A0A096N1N4)
  a 1,2-diacyl-sn-glycero-3-phosphoethanolamine + L-serine = a 1,2-diacyl-sn-glycero-3-phospho-L-serine + ethanolamine [RHEA:27606]
  1-(1Z-octadecenyl)-2-(4Z,7Z,10Z,13Z,16Z,19Z-docosahexaenoyl)-sn-glycero-3-phosphoethanolamine + L-serine = 1-(1Z-octadecenyl)-2-(4Z,7Z,10Z,13Z,16Z,19Z-docosahexaenoyl)-sn-glycero-3-phospho-L-serine + ethanolamine [RHEA:41496]
  1-(1Z-octadecenyl)-2-(9Z-octadecenoyl)-sn-glycero-3-phosphoethanolamine + L-serine = 1-(1Z-octadecenyl)-2-(9Z-octadecenoyl)-sn-glycero-3-phospho-L-serine + ethanolamine [RHEA:41600]
  1-(1Z-octadecenyl)-2-(5Z,8Z,11Z,14Z- eicosatetraenoyl)-sn-glycero-3-phosphoethanolamine + L-serine = 1-(1Z-octadecenyl)-2-(5Z,8Z,11Z,14Z-eicosatetraenoyl)-sn-glycero-3-phospho-L-serine + ethanolamine [RHEA:41604]
  1-octadecanoyl-2-(9Z-octadecenoyl)-sn-glycero-3-phosphoethanolamine + L-serine = 1-octadecanoyl-2-(9Z-octadecenoyl)-sn-glycero-3-phospho-L-serine + ethanolamine [RHEA:40795]
  1-hexadecanoyl-2-(4Z,7Z,10Z,13Z,16Z,19Z-docosahexaenoyl)-sn-glycero-3-phosphoethanolamine + L-serine = 1-hexadecanoyl-2-(4Z,7Z,10Z,13Z,16Z,19Z-docosahexaenoyl)-sn-glycero-3-phosphoserine + ethanolamine [RHEA:41488]
  1-octadecanoyl-2-(4Z,7Z,10Z,13Z,16Z,19Z-docosahexaenoyl)-sn-glycero-3-phosphoethanolamine + L-serine = 1-octadecanoyl-2-(4Z,7Z,10Z,13Z,16Z,19Z-docosahexaenoyl)-sn-glycero-3-phosphoserine + ethanolamine [RHEA:41492]
  1-octadecanoyl-2-(5Z,8Z,11Z,14Z)-eicosatetraenoyl-sn-glycero-3-phosphoethanolamine + L-serine = 1-octadecanoyl-2-(5Z,8Z,11Z,14Z)-eicosatetraenoyl-sn-glycero-3-phosphoserine + ethanolamine [RHEA:41500]
  1-hexadecanoyl-2-(9Z-octadecenoyl)-sn-glycero-3-phosphoethanolamine + L-serine = 1-hexadecanoyl-2-(9Z-octadecenoyl)-sn-glycero-3-phospho-L-serine + ethanolamine [RHEA:41484]
Member: L-serine-phosphatidylethanolamine phosphatidyltransferase (EC 2.7.8.29). Genes: ENSPANG00000008476.3 (A0A096NAV3)
  a 1,2-diacyl-sn-glycero-3-phosphoethanolamine + L-serine = a 1,2-diacyl-sn-glycero-3-phospho-L-serine + ethanolamine [RHEA:27606]
  a 1,2-diacyl-sn-glycero-3-phosphocholine + L-serine = a 1,2-diacyl-sn-glycero-3-phospho-L-serine + choline [RHEA:45088]
